Thiamine metabolism in unclassified Clostridiales 4 (metagenomic species pangenome msp_0899)
Subsystem of Gut microbiome atlas model msp_0899, a genome-scale metabolic model of unclassified Clostridiales 4 (metagenomic species pangenome msp_0899). It holds 10 reactions.
The model file names no subsystems; reactions are grouped by the subsystem or pathway that their identifiers have in BiGG, VMH, KEGG or MetaCyc, so a group may be only a fragment of its pathway.

- ATP + Toxopyrimidine -> ADP + 4-Amino-5-phosphomethyl-2-methylpyrimidine in the cytosol. ATP:4-amino-5-hydroxymethyl-2-methylpyrimidine 5-phosphotransferase (EC 2.7.1.49), no gene assigned.
- ATP + 4-Amino-5-phosphomethyl-2-methylpyrimidine <-> ADP + 4-Amino-2-methyl-5-diphosphomethylpyrimidine in the cytosol. ATP:4-amino-2-methyl-5-phosphomethylpyrimidine phosphotransferase (EC 2.7.4.7), no gene assigned.
- H+ + 4-Methyl-5--2-phosphoethyl-thiazole + 4-Amino-2-methyl-5-diphosphomethylpyrimidine <-> PPi + Thiamine phosphate in the cytosol. 2-Methyl-4-amino-5-hydroxymethylpyrimidine-diphosphate:4-methyl-5- (EC 2.5.1.3), no gene assigned.
- H2O + Thiamine phosphate -> Phosphate + H+ + Thiamin in the cytosol. thiamin phosphatase, extracellular (EC 3.1.3.-, 3.1.3.2), no gene assigned.
- ATP + Thiamin -> AMP + TPP in the cytosol. ATP:thiamin pyrophosphotransferase (EC 2.7.6.2), no gene assigned.
- H2O + TPP -> Phosphate + H+ + Thiamine phosphate in the cytosol. Thiamin diphosphate phosphohydrolase (EC 3.6.1.15), no gene assigned.
- ATP + TPP <-> ADP + Thiamin triphosphate in the cytosol. ATP:thiamin pyrophosphotransferase (EC 2.7.4.15, 2.7.6.2), no gene assigned.
- ATP + 4-Methyl-5--2-hydroxyethyl-thiazole -> ADP + 4-Methyl-5--2-phosphoethyl-thiazole in the cytosol. ATP:4-methyl-5-(2-hydroxyethyl)-thiazole 2-phosphotransferase (EC 2.7.1.50), no gene assigned.
- Pyruvate + H+ + Glyceraldehyde3-phosphate -> CO2 + 1-deoxy-D-xylulose5-phosphate in the cytosol. 1-Deoxy-D-xylulose-5-phosphate pyruvate-lyase (carboxylating) (EC 2.2.1.7), no gene assigned.
- L-Cysteine + C15811 <-> L-Alanine + C15812 in the cytosol. L-cysteine:[ThiI] sulfurtransferase (EC 2.8.1.7), no gene assigned.